Heme biosynthesis in Sideroxyarcus emersonii MIZ01

Genome GCF_021654335.1 (Betaproteobacteria); 13 of 14 orthologous groups present.

- GlnS, Glutamyl-tRNA synthetase (COG0008; EC 6.1.1.17): L6418_RS03000 (WP_237248001.1, 559 aa), L6418_RS04440 (WP_237248265.1, 306 aa), L6418_RS06780 (WP_237246167.1, 468 aa)
  tRNA(Glu) + L-glutamate + ATP = L-glutamyl-tRNA(Glu) + AMP + diphosphate
- HemA, Glutamyl-tRNA reductase (COG0373; EC 1.2.1.70): L6418_RS00765 (WP_237247579.1, 417 aa)
  (S)-4-amino-5-oxopentanoate + tRNA(Glu) + NADP(+) = L-glutamyl-tRNA(Glu) + NADPH + H(+)
- HemL, Glutamate-1-semialdehyde aminotransferase (COG0001; EC 5.4.3.8): L6418_RS00190 (WP_237247469.1, 427 aa)
  (S)-4-amino-5-oxopentanoate = 5-aminolevulinate
- HemB, Delta-aminolevulinic acid dehydratase (porphobilinogen synthase) (COG0113; EC 4.2.1.24): L6418_RS00180 (WP_237247467.1, 333 aa)
  2 5-aminolevulinate = porphobilinogen + 2 H2O + H(+)
- HemC, Porphobilinogen deaminase (COG0181; EC 2.5.1.61): L6418_RS00825 (WP_237247591.1, 314 aa)
  4 porphobilinogen + H2O = hydroxymethylbilane + 4 NH4(+)
- HemD, Uroporphyrinogen-III synthase (COG1587; EC 4.2.1.75): L6418_RS00830 (WP_237247592.1, 255 aa)
  hydroxymethylbilane = uroporphyrinogen III + H2O
- HemE, Uroporphyrinogen-III decarboxylase (COG0407; EC 4.1.1.37): L6418_RS00470 (WP_237247524.1, 354 aa)
  uroporphyrinogen III + 4 H(+) = coproporphyrinogen III + 4 CO2
- HemF, Coproporphyrinogen III oxidase, oxygen-dependent (COG0408; EC 1.3.3.3): L6418_RS00980 (WP_237247622.1, 307 aa)
  coproporphyrinogen III + O2 + 2 H(+) = protoporphyrinogen IX + 2 CO2 + 2 H2O
- HemN, Coproporphyrinogen III oxidase, SAM-dependent (COG0635; EC 1.3.98.3): L6418_RS01500 (WP_237247716.1, 413 aa), L6418_RS01590 (WP_237247732.1, 467 aa)
  coproporphyrinogen III + 2 S-adenosyl-L-methionine = protoporphyrinogen IX + 2 5'-deoxyadenosine + 2 L-methionine + 2 CO2
- FldA, Protoporphyrinogen IX dehydrogenase (menaquionone) (COG0716; EC 1.3.5.3): L6418_RS04265 (WP_237248234.1, 180 aa)
  protoporphyrinogen IX + 3 a quinone = protoporphyrin IX + 3 a quinol
- HemJ, Protoporphyrinogen oxidase HemJ (COG1981; EC 1.3.99.-): L6418_RS12525 (WP_237247257.1, 138 aa)
- HemH, Protoheme ferro-lyase (ferrochelatase) (COG0276; EC 4.99.1.1): L6418_RS04800 (WP_237248703.1, 367 aa)
- CysG2, Siroheme synthase (precorrin-2 oxidase/ferrochelatase domain) (COG1648; EC 1.3.1.76): L6418_RS07150 (WP_237246238.1, 459 aa)
  precorrin-2 + NAD(+) = sirohydrochlorin + NADH + 2 H(+)
Not found in this genome: HemY (COG1232)
